Transport, extracellular in Varibaculum cambriense DNF00696
Subsystem of AGORA2 Varibaculum cambriense DNF00696, a genome-scale metabolic model of Varibaculum cambriense DNF00696, version 2.01. It holds 116 reactions and 65 genes.

reaction | equation | compartment | EC | gene rule | PMID
26DAPt2r: meso-2,6-Diaminoheptanedioate transport via proton symport, reversible | meso-2,6-Diaminoheptanedioate [extracellular space] + H+ [extracellular space] <-> meso-2,6-Diaminoheptanedioate [cytosol] + H+ [cytosol] | several | - | - | -
4HBZt2: 4-Hydroxybenzoate transport via proton symport | 4-hydroxybenzoate [extracellular space] + H+ [extracellular space] <-> 4-hydroxybenzoate [cytosol] + H+ [cytosol] | several | - | - | -
ACALDt: Acetaldehyde Reversible Transport | Acetaldehyde [extracellular space] <-> Acetaldehyde [cytosol] | several | - | - | -
ACGApts: N-Acetyl-D-glucosamine transport via PEP:Pyr PTS | N-acetyl-D-glucosamine [extracellular space] + Phosphoenolpyruvate [cytosol] -> N-acetyl-D-glucosamine 6-phosphate(2-) [cytosol] + Pyruvate [cytosol] | several | 2.7.1.69 | unknown gene and (Varibaculum_cambriense_DNF00696__.RAST.CDS.1078 or Varibaculum_cambriense_DNF00696__.RAST.CDS.671) and unknown genes | -
ACtr: acetate transporter | Acetate [extracellular space] <-> Acetate [cytosol] | several | - | - | -
ALAASPabc: L-alanyl-L-aspartate transport via ABC system | L-alanyl-L-aspartate [extracellular space] + ATP [cytosol] + H2O [cytosol] -> ADP [cytosol] + L-alanyl-L-aspartate [cytosol] + H+ [cytosol] + phosphate [cytosol] | several | - | Varibaculum_cambriense_DNF00696__.RAST.CDS.1894 or Varibaculum_cambriense_DNF00696__.RAST.CDS.1895 or (Varibaculum_cambriense_DNF00696__.RAST.CDS.398 or Varibaculum_cambriense_DNF00696__.RAST.CDS.400) | -
ALAGLNabc: L-alanyl-L-glutamine transport via ABC system | L-alanyl-L-glutamine [extracellular space] + ATP [cytosol] + H2O [cytosol] -> ADP [cytosol] + L-alanyl-L-glutamine [cytosol] + H+ [cytosol] + phosphate [cytosol] | several | - | Varibaculum_cambriense_DNF00696__.RAST.CDS.1894 or Varibaculum_cambriense_DNF00696__.RAST.CDS.1895 or (Varibaculum_cambriense_DNF00696__.RAST.CDS.398 or Varibaculum_cambriense_DNF00696__.RAST.CDS.400) | -
ALAGLUabc: L-alanyl-L-glutamate transport via ABC system | L-alanyl-L-glutamate [extracellular space] + ATP [cytosol] + H2O [cytosol] -> ADP [cytosol] + L-alanyl-L-glutamate [cytosol] + H+ [cytosol] + phosphate [cytosol] | several | - | Varibaculum_cambriense_DNF00696__.RAST.CDS.1894 or Varibaculum_cambriense_DNF00696__.RAST.CDS.1895 or (Varibaculum_cambriense_DNF00696__.RAST.CDS.400 or Varibaculum_cambriense_DNF00696__.RAST.CDS.398) | -
ALAGLYabc: L-alanylglycine transport via ABC system | L-alanylglycine [extracellular space] + ATP [cytosol] + H2O [cytosol] -> ADP [cytosol] + L-alanylglycine [cytosol] + H+ [cytosol] + phosphate [cytosol] | several | - | Varibaculum_cambriense_DNF00696__.RAST.CDS.1894 or Varibaculum_cambriense_DNF00696__.RAST.CDS.1895 or (Varibaculum_cambriense_DNF00696__.RAST.CDS.398 or Varibaculum_cambriense_DNF00696__.RAST.CDS.400) | -
ALAHISabc: L-alanyl-L-histidine transport via ABC system | L-alanyl-L-histidine [extracellular space] + ATP [cytosol] + H2O [cytosol] -> ADP [cytosol] + L-alanyl-L-histidine [cytosol] + H+ [cytosol] + phosphate [cytosol] | several | - | Varibaculum_cambriense_DNF00696__.RAST.CDS.1894 or Varibaculum_cambriense_DNF00696__.RAST.CDS.1895 or (Varibaculum_cambriense_DNF00696__.RAST.CDS.400 or Varibaculum_cambriense_DNF00696__.RAST.CDS.398) | -
ALALEUabc: L-alanyl-L-leucine transport via ABC system | L-alanyl-L-leucine [extracellular space] + ATP [cytosol] + H2O [cytosol] -> ADP [cytosol] + L-alanyl-L-leucine [cytosol] + H+ [cytosol] + phosphate [cytosol] | several | - | Varibaculum_cambriense_DNF00696__.RAST.CDS.1894 or Varibaculum_cambriense_DNF00696__.RAST.CDS.1895 or (Varibaculum_cambriense_DNF00696__.RAST.CDS.398 or Varibaculum_cambriense_DNF00696__.RAST.CDS.400) | -
ALATHRabc: L-alanyl-L-threonine transport via ABC system | L-alanyl-L-threonine [extracellular space] + ATP [cytosol] + H2O [cytosol] -> ADP [cytosol] + L-alanyl-L-threonine [cytosol] + H+ [cytosol] + phosphate [cytosol] | several | - | Varibaculum_cambriense_DNF00696__.RAST.CDS.1894 or Varibaculum_cambriense_DNF00696__.RAST.CDS.1895 or (Varibaculum_cambriense_DNF00696__.RAST.CDS.400 or Varibaculum_cambriense_DNF00696__.RAST.CDS.398) | -
ALAt4r: Alanine-Sodium symporter | L-alanine [extracellular space] + Sodium [extracellular space] <-> L-alanine [cytosol] + Sodium [cytosol] | several | - | Varibaculum_cambriense_DNF00696__.RAST.CDS.1352 or Varibaculum_cambriense_DNF00696__.RAST.CDS.1569 | -
ARBTpts: arbutin transport via PEP:Pyr PTS | Arbutin [extracellular space] + Phosphoenolpyruvate [cytosol] -> Arbutin 6-phosphate [cytosol] + Pyruvate [cytosol] | several | - | unknown genes and (Varibaculum_cambriense_DNF00696__.RAST.CDS.1078 or Varibaculum_cambriense_DNF00696__.RAST.CDS.671) and unknown genes | -
ARBabc: L-arabinose transport via ABC system | L-arabinose [extracellular space] + ATP [cytosol] + H2O [cytosol] -> ADP [cytosol] + L-arabinose [cytosol] + H+ [cytosol] + phosphate [cytosol] | several | 3.6.3.17 | Varibaculum_cambriense_DNF00696__.RAST.CDS.303 and Varibaculum_cambriense_DNF00696__.RAST.CDS.747 and Varibaculum_cambriense_DNF00696__.RAST.CDS.746 | -
ASNt2r: L-asparagine reversible transport via proton symport | L-asparagine [extracellular space] + H+ [extracellular space] <-> L-asparagine [cytosol] + H+ [cytosol] | several | - | - | -
CAt4i: Calcium transport via proton antiport, irreversible | calcium(2+) [extracellular space] + H+ [cytosol] -> calcium(2+) [cytosol] + H+ [extracellular space] | several | - | - | -
CD2abc1: cadmium transport out via ABC system | ATP [cytosol] + Cadmium [cytosol] + H2O [cytosol] -> ADP [cytosol] + Cadmium [extracellular space] + H+ [cytosol] + phosphate [cytosol] | several | 3.6.3.3, 3.6.3.46 | Varibaculum_cambriense_DNF00696__.RAST.CDS.669 | -
CD2t6r: cadmium transport out via antiport, reversible | Cadmium [cytosol] + H+ [extracellular space] + potassium [extracellular space] <-> Cadmium [extracellular space] + H+ [cytosol] + potassium [cytosol] | several | - | Varibaculum_cambriense_DNF00696__.RAST.CDS.1840 | -
Kt1r: potassium transport via uniport reversible (facilitated diffusion) | potassium [extracellular space] <-> potassium [cytosol] | several | - | - | -
Kt3: potassium proton antiporter irreversible | H+ [extracellular space] + potassium [cytosol] -> H+ [cytosol] + potassium [extracellular space] | several | - | Varibaculum_cambriense_DNF00696__.RAST.CDS.1474 or Varibaculum_cambriense_DNF00696__.RAST.CDS.763 or (Varibaculum_cambriense_DNF00696__.RAST.CDS.1169 or Varibaculum_cambriense_DNF00696__.RAST.CDS.762 or Varibaculum_cambriense_DNF00696__.RAST.CDS.1170 or Varibaculum_cambriense_DNF00696__.RAST.CDS.1475) | -
ZN2t4: Zinc transport out via antiport | H+ [extracellular space] + potassium [extracellular space] + Zinc [cytosol] <-> H+ [cytosol] + potassium [cytosol] + Zinc [extracellular space] | several | - | Varibaculum_cambriense_DNF00696__.RAST.CDS.1840 | -
ZNabc: zinc transport via ABC system | ATP [cytosol] + H2O [cytosol] + Zinc [extracellular space] -> ADP [cytosol] + H+ [cytosol] + phosphate [cytosol] + Zinc [cytosol] | several | 3.6.3.5 | Varibaculum_cambriense_DNF00696__.RAST.CDS.252 and unknown gene and (Varibaculum_cambriense_DNF00696__.RAST.CDS.250 or Varibaculum_cambriense_DNF00696__.RAST.CDS.1183) | -
CGLYabc: L-cysteinylglycine transport via ABC system | ATP [cytosol] + L-cysteinylglycine [extracellular space] + H2O [cytosol] -> ADP [cytosol] + L-cysteinylglycine [cytosol] + H+ [cytosol] + phosphate [cytosol] | several | - | Varibaculum_cambriense_DNF00696__.RAST.CDS.1894 or Varibaculum_cambriense_DNF00696__.RAST.CDS.1895 or (Varibaculum_cambriense_DNF00696__.RAST.CDS.400 or Varibaculum_cambriense_DNF00696__.RAST.CDS.398) | -
CHLt2r: choline transport via proton symport, reversible | Choline [extracellular space] + H+ [extracellular space] <-> Choline [cytosol] + H+ [cytosol] | several | - | Varibaculum_cambriense_DNF00696__.RAST.CDS.666 or Varibaculum_cambriense_DNF00696__.RAST.CDS.1224 | -
CO2t: CO2 Transporter via Diffusion | CO2 [extracellular space] <-> CO2 [cytosol] | several | - | - | -
COBALTt5: cobalt transport in/out via permease (no H+) | Co2+ [cytosol] <-> Co2+ [extracellular space] | several | - | - | -
CYTDt4: Cytidine Transport in via Sodium Symport | Cytidine [extracellular space] + Sodium [extracellular space] -> Cytidine [cytosol] + Sodium [cytosol] | several | - | - | -
DALAt2r: D-Alanine Transport via Proton Symport | D-alanine [extracellular space] + H+ [extracellular space] <-> D-alanine [cytosol] + H+ [cytosol] | several | - | Varibaculum_cambriense_DNF00696__.RAST.CDS.913 or (unknown gene and Varibaculum_cambriense_DNF00696__.RAST.CDS.913) | -
DRIBabc: Deoxyribose transport via ABC system | ATP [cytosol] + 2-deoxy-D-ribose [extracellular space] + H2O [cytosol] -> ADP [cytosol] + 2-deoxy-D-ribose [cytosol] + H+ [cytosol] + phosphate [cytosol] | several | - | unknown gene and Varibaculum_cambriense_DNF00696__.RAST.CDS.661 and unknown genes | -
DSERt2r: d_Serine transport via proton symport | H+ [extracellular space] + D-serine [extracellular space] <-> H+ [cytosol] + D-serine [cytosol] | several | - | Varibaculum_cambriense_DNF00696__.RAST.CDS.913 | -
ETOHt2r: ethanol reversible transport via proton symport | Ethanol [extracellular space] + H+ [extracellular space] <-> Ethanol [cytosol] + H+ [cytosol] | several | - | - | -
FE2abc: iron (II) transport via ABC system | ATP [cytosol] + Fe2+ [extracellular space] + H2O [cytosol] -> ADP [cytosol] + Fe2+ [cytosol] + H+ [cytosol] + phosphate [cytosol] | several | - | Varibaculum_cambriense_DNF00696__.RAST.CDS.739 | -
FE3abc: iron (III) transport via ABC system | ATP [cytosol] + Fe3+ [extracellular space] + H2O [cytosol] -> ADP [cytosol] + Fe3+ [cytosol] + H+ [cytosol] + phosphate [cytosol] | several | 3.6.3.30 | - | -
FE3t4: iron III transport | Fe3+ [extracellular space] -> Fe3+ [cytosol] | several | - | Varibaculum_cambriense_DNF00696__.RAST.CDS.166 and Varibaculum_cambriense_DNF00696__.RAST.CDS.167 | -
FOLt: Folate Transport via Proton Symport | Folate [extracellular space] + H+ [extracellular space] <-> Folate [cytosol] + H+ [cytosol] | several | - | - | -
FORt: formate transport via diffusion | Formate [extracellular space] <-> Formate [cytosol] | several | - | - | -
FRUpts: D-fructose transport via PEP:Pyr PTS | D-Fructose [extracellular space] + Phosphoenolpyruvate [cytosol] -> D-Fructose 1-phosphate [cytosol] + Pyruvate [cytosol] | several | - | Varibaculum_cambriense_DNF00696__.RAST.CDS.1080 and Varibaculum_cambriense_DNF00696__.RAST.CDS.1080 and (Varibaculum_cambriense_DNF00696__.RAST.CDS.1078 or Varibaculum_cambriense_DNF00696__.RAST.CDS.671) and unknown gene and Varibaculum_cambriense_DNF00696__.RAST.CDS.1080 | -
FUMt2: fumarate irreversible transport via symport | Fumarate [extracellular space] + H+ [extracellular space] -> Fumarate [cytosol] + H+ [cytosol] | several | - | - | -
GALTpts: Galactitol transport via PEP:Pyr PTS | galactitol [extracellular space] + Phosphoenolpyruvate [cytosol] -> Galactitol 1-phosphate [cytosol] + Pyruvate [cytosol] | several | - | unknown genes and (Varibaculum_cambriense_DNF00696__.RAST.CDS.671 or Varibaculum_cambriense_DNF00696__.RAST.CDS.1078) and unknown genes | -
GALt2_2: D-Galactose Transport via Proton Symport | D-Galactose [extracellular space] + 2 H+ [extracellular space] <-> D-Galactose [cytosol] + 2 H+ [cytosol] | several | - | Varibaculum_cambriense_DNF00696__.RAST.CDS.1499 | -
GAMpts: D-glucosamine transport via PEP:Pyr PTS | D-Glucosamine [extracellular space] + Phosphoenolpyruvate [cytosol] -> D-Glucosamine 6-phosphate [cytosol] + Pyruvate [cytosol] | several | - | unknown gene and (Varibaculum_cambriense_DNF00696__.RAST.CDS.1078 or Varibaculum_cambriense_DNF00696__.RAST.CDS.671) | -
GLCabc: D-glucose transport via ABC system | ATP [cytosol] + D-glucose [extracellular space] + H2O [cytosol] -> ADP [cytosol] + D-glucose [cytosol] + H+ [cytosol] + phosphate [cytosol] | several | 3.6.3.17 | Varibaculum_cambriense_DNF00696__.RAST.CDS.746 and Varibaculum_cambriense_DNF00696__.RAST.CDS.303 and Varibaculum_cambriense_DNF00696__.RAST.CDS.747 | -
GLCpts: D-glucose transport via PEP:Pyr PTS | D-glucose [extracellular space] + Phosphoenolpyruvate [cytosol] -> D-Glucose 6-phosphate [cytosol] + Pyruvate [cytosol] | several | - | unknown gene and (Varibaculum_cambriense_DNF00696__.RAST.CDS.671 or Varibaculum_cambriense_DNF00696__.RAST.CDS.1078) and unknown genes | -
GLCt2: D-glucose transport in via proton symport | D-glucose [extracellular space] + H+ [extracellular space] -> D-glucose [cytosol] + H+ [cytosol] | several | - | Varibaculum_cambriense_DNF00696__.RAST.CDS.1499 | -
GLYASNabc: Glycyl-L-asparagine transport via ABC system | ATP [cytosol] + Glycyl-L-asparagine [extracellular space] + H2O [cytosol] -> ADP [cytosol] + Glycyl-L-asparagine [cytosol] + H+ [cytosol] + phosphate [cytosol] | several | - | Varibaculum_cambriense_DNF00696__.RAST.CDS.1894 or Varibaculum_cambriense_DNF00696__.RAST.CDS.1895 or (Varibaculum_cambriense_DNF00696__.RAST.CDS.400 or Varibaculum_cambriense_DNF00696__.RAST.CDS.398) | -
GLYASPabc: Glycyl-L-aspartate transport via ABC system | ATP [cytosol] + Glycyl-L-aspartate [extracellular space] + H2O [cytosol] -> ADP [cytosol] + Glycyl-L-aspartate [cytosol] + H+ [cytosol] + phosphate [cytosol] | several | - | Varibaculum_cambriense_DNF00696__.RAST.CDS.1894 or Varibaculum_cambriense_DNF00696__.RAST.CDS.1895 or (Varibaculum_cambriense_DNF00696__.RAST.CDS.400 or Varibaculum_cambriense_DNF00696__.RAST.CDS.398) | -
GLYC3Pabc: sn-Glycerol 3-phosphate transport via ABC system | ATP [cytosol] + Glycerol 3-phosphate [extracellular space] + H2O [cytosol] -> ADP [cytosol] + Glycerol 3-phosphate [cytosol] + H+ [cytosol] + phosphate [cytosol] | several | 3.6.3.20 | (Varibaculum_cambriense_DNF00696__.RAST.CDS.190 or Varibaculum_cambriense_DNF00696__.RAST.CDS.599) or Varibaculum_cambriense_DNF00696__.RAST.CDS.191 or Varibaculum_cambriense_DNF00696__.RAST.CDS.192 or Varibaculum_cambriense_DNF00696__.RAST.CDS.193 | -
GLYC3Pti: glycerol-3-phosphate transport in via proton symport irreversible | Glycerol 3-phosphate [extracellular space] + H+ [extracellular space] -> Glycerol 3-phosphate [cytosol] + H+ [cytosol] | several | - | Varibaculum_cambriense_DNF00696__.RAST.CDS.1356 | -
GLYCYSabc: Gly-Cys ABC transporter | ATP [cytosol] + Gly-Cys [extracellular space] + H2O [cytosol] -> ADP [cytosol] + Gly-Cys [cytosol] + H+ [cytosol] + phosphate [cytosol] | several | - | Varibaculum_cambriense_DNF00696__.RAST.CDS.1894 or Varibaculum_cambriense_DNF00696__.RAST.CDS.1895 or (Varibaculum_cambriense_DNF00696__.RAST.CDS.398 or Varibaculum_cambriense_DNF00696__.RAST.CDS.400) | -
GLYCt: Glycerol Transport via Channel | Glycerol [cytosol] <-> Glycerol [extracellular space] | several | - | Varibaculum_cambriense_DNF00696__.RAST.CDS.727 | -
GLYGLNabc: Glycyl-L-glutamine transport via ABC system | ATP [cytosol] + Glycyl-L-glutamine [extracellular space] + H2O [cytosol] -> ADP [cytosol] + Glycyl-L-glutamine [cytosol] + H+ [cytosol] + phosphate [cytosol] | several | - | Varibaculum_cambriense_DNF00696__.RAST.CDS.1894 or Varibaculum_cambriense_DNF00696__.RAST.CDS.1895 or (Varibaculum_cambriense_DNF00696__.RAST.CDS.398 or Varibaculum_cambriense_DNF00696__.RAST.CDS.400) | -
GLYGLUabc: Glycyl-L-glutamate transport via ABC system | ATP [cytosol] + Glycyl-L-glutamate [extracellular space] + H2O [cytosol] -> ADP [cytosol] + Glycyl-L-glutamate [cytosol] + H+ [cytosol] + phosphate [cytosol] | several | - | Varibaculum_cambriense_DNF00696__.RAST.CDS.1894 or Varibaculum_cambriense_DNF00696__.RAST.CDS.1895 or (Varibaculum_cambriense_DNF00696__.RAST.CDS.398 or Varibaculum_cambriense_DNF00696__.RAST.CDS.400) | -
GLYLEUPEPT1tc: Transport of Glycylleucine by the Apical Pept1 Amino Acid Transporters | Glycylleucine [extracellular space] + H+ [extracellular space] -> Glycylleucine [cytosol] + H+ [cytosol] | several | - | Varibaculum_cambriense_DNF00696__.RAST.CDS.1894 or Varibaculum_cambriense_DNF00696__.RAST.CDS.1895 or (Varibaculum_cambriense_DNF00696__.RAST.CDS.398 or Varibaculum_cambriense_DNF00696__.RAST.CDS.400) | -
GLYMETabc: Glycyl-L-methionine transport via ABC system | ATP [cytosol] + Glycyl-L-methionine [extracellular space] + H2O [cytosol] -> ADP [cytosol] + Glycyl-L-methionine [cytosol] + H+ [cytosol] + phosphate [cytosol] | several | - | Varibaculum_cambriense_DNF00696__.RAST.CDS.1894 or Varibaculum_cambriense_DNF00696__.RAST.CDS.1895 or (Varibaculum_cambriense_DNF00696__.RAST.CDS.398 or Varibaculum_cambriense_DNF00696__.RAST.CDS.400) | -
GLYPHEabc: Glycyl-L-phenylalanine transport via ABC system | ATP [cytosol] + Glycylphenylalanine [extracellular space] + H2O [cytosol] -> ADP [cytosol] + Glycylphenylalanine [cytosol] + H+ [cytosol] + phosphate [cytosol] | several | - | Varibaculum_cambriense_DNF00696__.RAST.CDS.1894 or Varibaculum_cambriense_DNF00696__.RAST.CDS.1895 or (Varibaculum_cambriense_DNF00696__.RAST.CDS.398 or Varibaculum_cambriense_DNF00696__.RAST.CDS.400) | -
GLYPROabc: Glycyl-L-proline transport via ABC system | ATP [cytosol] + Glycylproline [extracellular space] + H2O [cytosol] -> ADP [cytosol] + Glycylproline [cytosol] + H+ [cytosol] + phosphate [cytosol] | several | - | Varibaculum_cambriense_DNF00696__.RAST.CDS.1894 or Varibaculum_cambriense_DNF00696__.RAST.CDS.1895 or (Varibaculum_cambriense_DNF00696__.RAST.CDS.398 or Varibaculum_cambriense_DNF00696__.RAST.CDS.400) | -
GLYTYRabc: Glycyl-L-tyrosine transport via ABC system | ATP [cytosol] + Glycyl-L-tyrosine [extracellular space] + H2O [cytosol] -> ADP [cytosol] + Glycyl-L-tyrosine [cytosol] + H+ [cytosol] + phosphate [cytosol] | several | - | Varibaculum_cambriense_DNF00696__.RAST.CDS.1894 or Varibaculum_cambriense_DNF00696__.RAST.CDS.1895 or (Varibaculum_cambriense_DNF00696__.RAST.CDS.400 or Varibaculum_cambriense_DNF00696__.RAST.CDS.398) | -
GLYt2r: Glycine Reversible Transport via Proton Symport | Glycine [extracellular space] + H+ [extracellular space] <-> Glycine [cytosol] + H+ [cytosol] | several | - | Varibaculum_cambriense_DNF00696__.RAST.CDS.913 | -
H2Ot: H2O Transport via Diffusion | H2O [extracellular space] <-> H2O [cytosol] | several | - | - | -
HEMEti: Heme transport via ABC system | ATP [cytosol] + H2O [cytosol] + Protoheme [extracellular space] -> ADP [cytosol] + H+ [cytosol] + Protoheme [cytosol] + phosphate [cytosol] | several | 3.6.3.41 | - | -
HG2abc: Mercury (Hg+2) ABC transporter | ATP [cytosol] + H2O [cytosol] + Hg2+ [cytosol] -> ADP [cytosol] + H+ [cytosol] + Hg2+ [extracellular space] + phosphate [cytosol] | several | - | Varibaculum_cambriense_DNF00696__.RAST.CDS.669 | -
HYXNt: Hypoxanthine Transport | Hypoxanthine [extracellular space] <-> Hypoxanthine [cytosol] | several | - | Varibaculum_cambriense_DNF00696__.RAST.CDS.1011 | -
ILEt2r: L-isoleucine reversible transport via proton symport | H+ [extracellular space] + L-isoleucine [extracellular space] <-> H+ [cytosol] + L-isoleucine [cytosol] | several | - | Varibaculum_cambriense_DNF00696__.RAST.CDS.1847 | -
INSTt2r: Transport of Inositol via Proton Symport | H+ [extracellular space] + myo-inositol [extracellular space] <-> H+ [cytosol] + myo-inositol [cytosol] | several | 2.6.1.42 | Varibaculum_cambriense_DNF00696__.RAST.CDS.1615 or Varibaculum_cambriense_DNF00696__.RAST.CDS.894 | -
LANOSTt: Lanosterol transport | lanosterol [extracellular space] <-> lanosterol [cytosol] | several | - | - | -
LEUt2r: L-leucine reversible transport via proton symport | H+ [extracellular space] + L-leucine [extracellular space] <-> H+ [cytosol] + L-leucine [cytosol] | several | - | Varibaculum_cambriense_DNF00696__.RAST.CDS.1847 | -
LYSt2r: L-lysine reversible transport via proton symport | H+ [extracellular space] + L-lysine [extracellular space] <-> H+ [cytosol] + L-lysine [cytosol] | several | - | Varibaculum_cambriense_DNF00696__.RAST.CDS.399 | -
L_LACt2r: L-Lactate Reversible Transport via Proton Symport | H+ [extracellular space] + L-lactate [extracellular space] <-> H+ [cytosol] + L-lactate [cytosol] | several | - | - | -
MALTabc: maltose transport via ABC system | ATP [cytosol] + H2O [cytosol] + Maltose [extracellular space] -> ADP [cytosol] + H+ [cytosol] + Maltose [cytosol] + phosphate [cytosol] | several | 3.6.3.19 | Varibaculum_cambriense_DNF00696__.RAST.CDS.746 and Varibaculum_cambriense_DNF00696__.RAST.CDS.747 and Varibaculum_cambriense_DNF00696__.RAST.CDS.303 | -
MALTpts: maltose transport via PEP:Pyr PTS | Maltose [extracellular space] + Phosphoenolpyruvate [cytosol] -> Maltose 6-phosphate [cytosol] + Pyruvate [cytosol] | several | - | unknown genes and (Varibaculum_cambriense_DNF00696__.RAST.CDS.1078 or Varibaculum_cambriense_DNF00696__.RAST.CDS.671) | -
MANpts: D-mannose transport via PEP:Pyr PTS | D-Mannose [extracellular space] + Phosphoenolpyruvate [cytosol] -> D-Mannose 6-phosphate [cytosol] + Pyruvate [cytosol] | several | - | unknown genes and (Varibaculum_cambriense_DNF00696__.RAST.CDS.1078 or Varibaculum_cambriense_DNF00696__.RAST.CDS.671) | -
METALAabc: L-methionyl-L-alanine transport via ABC system | ATP [cytosol] + H2O [cytosol] + L-methionyl-L-alanine [extracellular space] -> ADP [cytosol] + H+ [cytosol] + L-methionyl-L-alanine [cytosol] + phosphate [cytosol] | several | - | Varibaculum_cambriense_DNF00696__.RAST.CDS.1894 or Varibaculum_cambriense_DNF00696__.RAST.CDS.1895 or (Varibaculum_cambriense_DNF00696__.RAST.CDS.400 or Varibaculum_cambriense_DNF00696__.RAST.CDS.398) | -
METDabc: D-methionine transport via ABC system | ATP [cytosol] + H2O [cytosol] + D-Methionine [extracellular space] -> ADP [cytosol] + H+ [cytosol] + D-Methionine [cytosol] + phosphate [cytosol] | several | - | Varibaculum_cambriense_DNF00696__.RAST.CDS.865 and unknown gene and Varibaculum_cambriense_DNF00696__.RAST.CDS.864 | -
METSOX1abc: L-methionine S-oxide transport via ABC system | ATP [cytosol] + H2O [cytosol] + L-Methionine Sulfoxide [extracellular space] -> ADP [cytosol] + H+ [cytosol] + L-Methionine Sulfoxide [cytosol] + phosphate [cytosol] | several | - | Varibaculum_cambriense_DNF00696__.RAST.CDS.864 and unknown gene and Varibaculum_cambriense_DNF00696__.RAST.CDS.865 | -
METSOX2abc: L-methionine R-oxide transport via ABC system | ATP [cytosol] + H2O [cytosol] + L-methionine-R-sulfoxide [extracellular space] -> ADP [cytosol] + H+ [cytosol] + L-methionine-R-sulfoxide [cytosol] + phosphate [cytosol] | several | - | Varibaculum_cambriense_DNF00696__.RAST.CDS.865 and Varibaculum_cambriense_DNF00696__.RAST.CDS.864 and unknown gene | -
METabc: L-methionine transport via ABC system | ATP [cytosol] + H2O [cytosol] + L-methionine [extracellular space] -> ADP [cytosol] + H+ [cytosol] + L-methionine [cytosol] + phosphate [cytosol] | several | - | Varibaculum_cambriense_DNF00696__.RAST.CDS.865 and unknown gene and Varibaculum_cambriense_DNF00696__.RAST.CDS.864 | -
MG2abc: magnesium transport via ABC system | ATP [cytosol] + H2O [cytosol] + magnesium [extracellular space] -> ADP [cytosol] + H+ [cytosol] + magnesium [cytosol] + phosphate [cytosol] | several | 3.6.3.2 | - | -
MK7te: Menaquinone secretion (menaquinone 7) | Menaquinone 7 [extracellular space] -> Menaquinone 7 [cytosol] | several | - | - | -
MNLpts: mannitol transport via PEP:Pyr PTS | D-Mannitol [extracellular space] + Phosphoenolpyruvate [cytosol] -> D-Mannitol 1-phosphate [cytosol] + Pyruvate [cytosol] | several | - | unknown genes and (Varibaculum_cambriense_DNF00696__.RAST.CDS.1078 or Varibaculum_cambriense_DNF00696__.RAST.CDS.671) and unknown gene | -
MNabc: manganese transport via ABC system | ATP [cytosol] + H2O [cytosol] + Mn2+ [extracellular space] -> ADP [cytosol] + H+ [cytosol] + Mn2+ [cytosol] + phosphate [cytosol] | several | 3.6.3.35 | Varibaculum_cambriense_DNF00696__.RAST.CDS.1540 and (Varibaculum_cambriense_DNF00696__.RAST.CDS.1539 or Varibaculum_cambriense_DNF00696__.RAST.CDS.174) and Varibaculum_cambriense_DNF00696__.RAST.CDS.173 and (Varibaculum_cambriense_DNF00696__.RAST.CDS.1538 or Varibaculum_cambriense_DNF00696__.RAST.CDS.172) | -
MNt2: manganese transport in via proton symport | H+ [extracellular space] + Mn2+ [extracellular space] -> H+ [cytosol] + Mn2+ [cytosol] | several | - | Varibaculum_cambriense_DNF00696__.RAST.CDS.220 | -
NACt2r: Nicotinic acid transport by proton symport reversible | H+ [cytosol] + Nicotinate [cytosol] <-> H+ [extracellular space] + Nicotinate [extracellular space] | several | - | - | -
NAt3_1: Sodium Proton Antiporter (H:Na Is 1:1) | H+ [extracellular space] + Sodium [cytosol] <-> H+ [cytosol] + Sodium [extracellular space] | several | - | Varibaculum_cambriense_DNF00696__.RAST.CDS.1464 or Varibaculum_cambriense_DNF00696__.RAST.CDS.309 or (Varibaculum_cambriense_DNF00696__.RAST.CDS.309 and unknown gene) | -
NH4tb: Transport of Ammonium ion | Ammonium [extracellular space] <-> Ammonium [cytosol] | several | 3.2.1.18 | - | -
NO2t2r: nitrite transport in via proton symport, reversible | H+ [extracellular space] + Nitrite [extracellular space] <-> H+ [cytosol] + Nitrite [cytosol] | several | - | Varibaculum_cambriense_DNF00696__.RAST.CDS.1824 | -
NO3t2: nitrate transport in via proton symport | H+ [extracellular space] + Nitrate [extracellular space] -> H+ [cytosol] + Nitrate [cytosol] | several | - | Varibaculum_cambriense_DNF00696__.RAST.CDS.1824 | -
O2t5i: O2 transport in via diffusion | O2 [extracellular space] -> O2 [cytosol] | several | - | - | -
OCDCAt2: Octadecanoate transport via proton symport | H+ [extracellular space] + octadecanoate (n-C18:0) [extracellular space] -> H+ [cytosol] + octadecanoate (n-C18:0) [cytosol] | several | - | - | -
PBt: Lead (Pb+2) ABC transporter | ATP [cytosol] + H2O [cytosol] + Lead [cytosol] -> ADP [cytosol] + H+ [cytosol] + Lead [extracellular space] + phosphate [cytosol] | several | - | Varibaculum_cambriense_DNF00696__.RAST.CDS.669 | -
PIabc: phosphate transport via ABC system | ATP [cytosol] + H2O [cytosol] + phosphate [extracellular space] -> ADP [cytosol] + H+ [cytosol] + 2 phosphate [cytosol] | several | 3.6.3.27 | Varibaculum_cambriense_DNF00696__.RAST.CDS.1886 and Varibaculum_cambriense_DNF00696__.RAST.CDS.1887 and Varibaculum_cambriense_DNF00696__.RAST.CDS.1889 and Varibaculum_cambriense_DNF00696__.RAST.CDS.1888 | -
PIt6b: Transport of Orthophosphate | H+ [extracellular space] + phosphate [extracellular space] <-> H+ [cytosol] + phosphate [cytosol] | several | 3.2.1.18 | Varibaculum_cambriense_DNF00696__.RAST.CDS.1581 or Varibaculum_cambriense_DNF00696__.RAST.CDS.741 | -
PNTOt4: Pantothenate sodium symporter | Sodium [extracellular space] + (R)-Pantothenate [extracellular space] -> Sodium [cytosol] + (R)-Pantothenate [cytosol] | several | - | - | -
PPIt2e: Diphosphate export via proton symport | H+ [cytosol] + Diphosphate [cytosol] -> H+ [extracellular space] + Diphosphate [extracellular space] | several | - | Varibaculum_cambriense_DNF00696__.RAST.CDS.741 or Varibaculum_cambriense_DNF00696__.RAST.CDS.1581 | -
PROt4r: proline transporter | Sodium [extracellular space] + L-proline [extracellular space] <-> Sodium [cytosol] + L-proline [cytosol] | several | - | Varibaculum_cambriense_DNF00696__.RAST.CDS.711 | -
SALCpts: salicin transport via PEP:Pyr PTS | Phosphoenolpyruvate [cytosol] + Salicin [extracellular space] -> Pyruvate [cytosol] + Salicin 6-phosphate [cytosol] | several | - | unknown genes and (Varibaculum_cambriense_DNF00696__.RAST.CDS.1078 or Varibaculum_cambriense_DNF00696__.RAST.CDS.671) and unknown genes | -
SBTpts: D sorbitol transport via PEPPyr PTS | Phosphoenolpyruvate [cytosol] + D-glucitol [extracellular space] -> Pyruvate [cytosol] + D-Sorbitol 6-phosphate [cytosol] | several | - | unknown gene and (Varibaculum_cambriense_DNF00696__.RAST.CDS.671 or Varibaculum_cambriense_DNF00696__.RAST.CDS.1078) and unknown genes | -
SERt2r: L-serine reversible transport via proton symport | H+ [extracellular space] + L-serine [extracellular space] <-> H+ [cytosol] + L-serine [cytosol] | several | - | Varibaculum_cambriense_DNF00696__.RAST.CDS.913 | -
SO4t2: sulfate transport in via proton symport | H+ [extracellular space] + sulfate [extracellular space] <-> H+ [cytosol] + sulfate [cytosol] | several | - | - | -
SPMDabc: spermidine transport via ABC system | ATP [cytosol] + H2O [cytosol] + Spermidine [extracellular space] -> ADP [cytosol] + H+ [cytosol] + phosphate [cytosol] + Spermidine [cytosol] | several | 3.6.3.31 | - | -
SUCCt2r: succinate transport via proton symport | H+ [extracellular space] + Succinate [extracellular space] <-> H+ [cytosol] + Succinate [cytosol] | several | - | - | -
SUCpts: sucrose transport via PEP:Pyr PTS | Phosphoenolpyruvate [cytosol] + Sucrose [extracellular space] -> Pyruvate [cytosol] + Sucrose 6-phosphate [cytosol] | several | 2.7.1.69 | unknown genes and (Varibaculum_cambriense_DNF00696__.RAST.CDS.1078 or Varibaculum_cambriense_DNF00696__.RAST.CDS.671) and unknown gene | -
THMDt2r: Thymidine Transport in via Proton Symport Reversible | H+ [extracellular space] + Thymidine [extracellular space] <-> H+ [cytosol] + Thymidine [cytosol] | several | - | - | -
THMabc: thiamine transport via ABC system | ATP [cytosol] + H2O [cytosol] + Thiamin [extracellular space] -> ADP [cytosol] + H+ [cytosol] + phosphate [cytosol] + Thiamin [cytosol] | several | - | Varibaculum_cambriense_DNF00696__.RAST.CDS.199 and unknown genes | -
TREpts: trehalose transport via PEP:Pyr PTS | Phosphoenolpyruvate [cytosol] + Trehalose [extracellular space] -> Pyruvate [cytosol] + alpha,alpha-Trehalose 6-phosphate [cytosol] | several | 2.7.1.69 | unknown genes and (Varibaculum_cambriense_DNF00696__.RAST.CDS.1078 or Varibaculum_cambriense_DNF00696__.RAST.CDS.671) and unknown gene | -
TRPt2r: L-tryptophan reversible transport via proton symport | H+ [extracellular space] + L-tryptophan [extracellular space] <-> H+ [cytosol] + L-tryptophan [cytosol] | several | - | - | -
TYRt2r: L-tyrosine reversible transport via proton symport | H+ [extracellular space] + L-tyrosine [extracellular space] <-> H+ [cytosol] + L-tyrosine [cytosol] | several | - | - | -
URAt2: uracil transport in via proton symport | H+ [extracellular space] + uracil [extracellular space] -> H+ [cytosol] + uracil [cytosol] | several | - | Varibaculum_cambriense_DNF00696__.RAST.CDS.1756 | -
VALt2r: L-valine reversible transport via proton symport | H+ [extracellular space] + L-valine [extracellular space] <-> H+ [cytosol] + L-valine [cytosol] | several | - | Varibaculum_cambriense_DNF00696__.RAST.CDS.1847 | -
XANt2r: xanthine transport in via proton symport | H+ [extracellular space] + Xanthine [extracellular space] <-> H+ [cytosol] + Xanthine [cytosol] | several | - | Varibaculum_cambriense_DNF00696__.RAST.CDS.1351 | -
XYLabc: D-xylose transport via ABC system | ATP [cytosol] + H2O [cytosol] + aldehydo-D-xylose [extracellular space] -> ADP [cytosol] + H+ [cytosol] + phosphate [cytosol] + aldehydo-D-xylose [cytosol] | several | - | - | -
r2137: Major Facilitator(MFS) TCDB:2.A.1.14.6 | Chloride [extracellular space] <-> Chloride [cytosol] | several | - | - | -
Cuabc: Copper transport via ABC system | ATP [cytosol] + Cu2+ [extracellular space] + H2O [cytosol] -> ADP [cytosol] + Cu2+ [cytosol] + H+ [cytosol] + phosphate [cytosol] | several | 3.6.3.4 | Varibaculum_cambriense_DNF00696__.RAST.CDS.669 | -
Cut1: Copper export via ATPase | ATP [cytosol] + Cu2+ [cytosol] + H2O [cytosol] -> ADP [cytosol] + Cu2+ [extracellular space] + H+ [cytosol] + phosphate [cytosol] | several | 3.6.3, 3.6.3.4 | Varibaculum_cambriense_DNF00696__.RAST.CDS.669 | -
RIBABCte: D-ribose transport out via ABC system | ATP [cytosol] + H2O [cytosol] + D-ribose [cytosol] -> ADP [cytosol] + H+ [cytosol] + phosphate [cytosol] + D-ribose [extracellular space] | several | - | unknown genes and Varibaculum_cambriense_DNF00696__.RAST.CDS.661 and unknown gene | -
RIBabc: D-ribose transport via ABC system | ATP [cytosol] + H2O [cytosol] + D-ribose [extracellular space] -> ADP [cytosol] + H+ [cytosol] + phosphate [cytosol] + D-ribose [cytosol] | several | 3.6.3.17 | Varibaculum_cambriense_DNF00696__.RAST.CDS.661 and unknown genes | -

Genes: Varibaculum_cambriense_DNF00696__.RAST.CDS.1078, Varibaculum_cambriense_DNF00696__.RAST.CDS.671, Varibaculum_cambriense_DNF00696__.RAST.CDS.1894, Varibaculum_cambriense_DNF00696__.RAST.CDS.1895, Varibaculum_cambriense_DNF00696__.RAST.CDS.398, Varibaculum_cambriense_DNF00696__.RAST.CDS.400, Varibaculum_cambriense_DNF00696__.RAST.CDS.1352, Varibaculum_cambriense_DNF00696__.RAST.CDS.1569, Varibaculum_cambriense_DNF00696__.RAST.CDS.303, Varibaculum_cambriense_DNF00696__.RAST.CDS.747, Varibaculum_cambriense_DNF00696__.RAST.CDS.746, Varibaculum_cambriense_DNF00696__.RAST.CDS.669, Varibaculum_cambriense_DNF00696__.RAST.CDS.1840, Varibaculum_cambriense_DNF00696__.RAST.CDS.666, Varibaculum_cambriense_DNF00696__.RAST.CDS.1224, Varibaculum_cambriense_DNF00696__.RAST.CDS.913, Varibaculum_cambriense_DNF00696__.RAST.CDS.661, Varibaculum_cambriense_DNF00696__.RAST.CDS.739, Varibaculum_cambriense_DNF00696__.RAST.CDS.166, Varibaculum_cambriense_DNF00696__.RAST.CDS.167, Varibaculum_cambriense_DNF00696__.RAST.CDS.1080, Varibaculum_cambriense_DNF00696__.RAST.CDS.1499, Varibaculum_cambriense_DNF00696__.RAST.CDS.190, Varibaculum_cambriense_DNF00696__.RAST.CDS.599, Varibaculum_cambriense_DNF00696__.RAST.CDS.191, Varibaculum_cambriense_DNF00696__.RAST.CDS.192, Varibaculum_cambriense_DNF00696__.RAST.CDS.193, Varibaculum_cambriense_DNF00696__.RAST.CDS.1356, Varibaculum_cambriense_DNF00696__.RAST.CDS.727, Varibaculum_cambriense_DNF00696__.RAST.CDS.1011, Varibaculum_cambriense_DNF00696__.RAST.CDS.1847, Varibaculum_cambriense_DNF00696__.RAST.CDS.1615, Varibaculum_cambriense_DNF00696__.RAST.CDS.894, Varibaculum_cambriense_DNF00696__.RAST.CDS.1474, Varibaculum_cambriense_DNF00696__.RAST.CDS.763, Varibaculum_cambriense_DNF00696__.RAST.CDS.1169, Varibaculum_cambriense_DNF00696__.RAST.CDS.762, Varibaculum_cambriense_DNF00696__.RAST.CDS.1170, Varibaculum_cambriense_DNF00696__.RAST.CDS.1475, Varibaculum_cambriense_DNF00696__.RAST.CDS.399, Varibaculum_cambriense_DNF00696__.RAST.CDS.865, Varibaculum_cambriense_DNF00696__.RAST.CDS.864, Varibaculum_cambriense_DNF00696__.RAST.CDS.1540, Varibaculum_cambriense_DNF00696__.RAST.CDS.1539, Varibaculum_cambriense_DNF00696__.RAST.CDS.174, Varibaculum_cambriense_DNF00696__.RAST.CDS.173, Varibaculum_cambriense_DNF00696__.RAST.CDS.1538, Varibaculum_cambriense_DNF00696__.RAST.CDS.172, Varibaculum_cambriense_DNF00696__.RAST.CDS.220, Varibaculum_cambriense_DNF00696__.RAST.CDS.1464, Varibaculum_cambriense_DNF00696__.RAST.CDS.309, Varibaculum_cambriense_DNF00696__.RAST.CDS.1824, Varibaculum_cambriense_DNF00696__.RAST.CDS.1886, Varibaculum_cambriense_DNF00696__.RAST.CDS.1887, Varibaculum_cambriense_DNF00696__.RAST.CDS.1889, Varibaculum_cambriense_DNF00696__.RAST.CDS.1888, Varibaculum_cambriense_DNF00696__.RAST.CDS.1581, Varibaculum_cambriense_DNF00696__.RAST.CDS.741, Varibaculum_cambriense_DNF00696__.RAST.CDS.711, Varibaculum_cambriense_DNF00696__.RAST.CDS.199, Varibaculum_cambriense_DNF00696__.RAST.CDS.1756, Varibaculum_cambriense_DNF00696__.RAST.CDS.1351, Varibaculum_cambriense_DNF00696__.RAST.CDS.252, Varibaculum_cambriense_DNF00696__.RAST.CDS.250, Varibaculum_cambriense_DNF00696__.RAST.CDS.1183